Organism: Francisella tularensis subsp. novicida U112. Proteins placed by automatic annotation (unreviewed entries).

Sub-pathway: carbamoyl phosphate from bicarbonate
Step 1 of 1: carbamoyl-phosphate synthase (glutamine-hydrolyzing) (EC 6.3.5.5). Genes: carA (FTN_0021, A0Q3W7)
  hydrogencarbonate + L-glutamine + 2 ATP + H2O = carbamoyl phosphate + L-glutamate + 2 ADP + phosphate + 2 H(+) [RHEA:18633]
  L-glutamine + H2O = L-glutamate + NH4(+) [RHEA:15889]
Step 1 of 1: carbamoyl-phosphate synthase (glutamine-hydrolyzing) (EC 6.3.5.5); carbamoyl-phosphate synthase (ammonia) (EC 6.3.4.16). Genes: carB (FTN_0020, A0Q3W6)
  hydrogencarbonate + L-glutamine + 2 ATP + H2O = carbamoyl phosphate + L-glutamate + 2 ADP + phosphate + 2 H(+) [RHEA:18633]
  hydrogencarbonate + NH4(+) + 2 ATP = carbamoyl phosphate + 2 ADP + phosphate + 2 H(+) [RHEA:18029]

Pathway: L-arginine biosynthesis (amino-acid biosynthesis) in Francisella tularensis subsp. novicida U112.
